Organism: Setaria italica
Source: MapMan bin assignment (PLAZA 5.0)

Genes assigned to this bin (1):
- Seita.8G114100

MapMan bin: Protein translocation > endoplasmic reticulum > co-translational insertion system > SRP (signal recognition particle) complex > component SRP68
Identifier: 23.3.1.1.6
Parent bin: Protein translocation > endoplasmic reticulum > co-translational insertion system > SRP (signal recognition particle) complex
